MapMan bin: Protein modification > phosphorylation > CAMK protein kinase superfamily > protein kinase (GRIK)
Species: Secale cereale
Database: MapMan bin assignment (PLAZA 5.0)
Identifier: 18.4.5.9
Parent bin: Protein modification > phosphorylation > CAMK protein kinase superfamily

Genes assigned to this bin (2):
- GWHGASIY003837
- GWHGASIY018364
